One subsystem of Gut microbiome atlas model msp_0670, a genome-scale metabolic model of unclassified Oscillibacter (metagenomic species pangenome msp_0670): 4 reactions.
The model file names no subsystems; reactions are grouped by the subsystem or pathway that their identifiers have in BiGG, VMH, KEGG or MetaCyc, so a group may be only a fragment of its pathway.

- H2O + Formylanthranilate <-> Formate + H+ + Anthranilate in the cytosol. N-Formylanthranilate amidohydrolase (EC 3.5.1.9), no gene assigned.
- H2O + N-Formylkynurenine <-> Formate + H+ + L-Kynurenine in the cytosol. N-Formyl-L-kynurenine amidohydrolase (EC 3.5.1.9), no gene assigned.
- H2O + 5-Hydroxy-N-formylkynurenine <-> Formate + H+ + 5-Hydroxykynurenine in the cytosol. Aryl-formylamine amidohydrolase (EC 3.5.1.9), no gene assigned.
- H2O + Indole-3-acetamide -> NH3 + Indoleacetate in the cytosol. Indole-3-acetamide amidohydrolase (EC 3.5.1.4), no gene assigned.

Subsystem: Tryptophan metabolism